Novobiocin biosynthesis - Labrenzia sp. THAF35
KEGG pathway labt00401
Organism: Labrenzia sp. THAF35 (Prokaryotes > Bacteria > Alphaproteobacteria > Labrenzia)
Derived from the reference map by orthology, which does not show that the pathway is active here.
Class: Metabolism > Biosynthesis of other secondary metabolites

Reactions
* L-Tyrosine <=> 3-(4-Hydroxyphenyl)pyruvate. L-Tyrosine + 2-Oxoglutarate <=> 3-(4-Hydroxyphenyl)pyruvate + L-Glutamate (R00734, EC 2.6.1.1, 2.6.1.9). Catalysed by aspartate aminotransferase: FIU93_13590; histidinol-phosphate aminotransferase: hisC1 (FIU93_05430), hisC2 (FIU93_06555), hisC3 (FIU93_19560).
* Prephenate => 3-(4-Hydroxyphenyl)pyruvate. Prephenate + NAD+ <=> 3-(4-Hydroxyphenyl)pyruvate + CO2 + NADH + H+ (R01728, EC 1.3.1.12). Catalysed by cyclohexadieny/prephenate dehydrogenase: FIU93_06560.
